Pathway: Apelin signaling pathway - Podarcis muralis (common wall lizard)
KEGG pathway pmua04371
Organism: Podarcis muralis (common wall lizard) (Eukaryotes > Animals > Reptiles > Squamata)
Genes are placed on KEGG's reference pathway by orthology. The organism may not use every step.
Class: Environmental Information Processing > Signal transduction

Apelin is an endogenous peptide capable of binding the apelin receptor (APJ), which was originally described as an orphan G-protein-coupled receptor. Apelin and APJ are widely expressed in various tissues and organ systems. They are implicated in different key physiological processes such as angiogenesis, cardiovascular functions, cell proliferation and energy metabolism regulation. On the other hand, this ligand receptor couple is also involved in several pathologies including diabetes, obesity, cardiovascular disease and cancer.

## Interactions and regulation (reference wiring, genes placed by orthology)
Key: -> activation, -| inhibition, => induced expression, =| repressed expression, --- binding, -+- dissociation, ..> indirect effect, -/- lost interaction, ... state change.
the complex of NOTCH3 + JAG1/114603267 [JAG1] => CCND1
APELA -> APLNR/114586799 [APLNR]
APELA =| TGFBR1; SERPINE1
APLNR/114586799 [APLNR] --- GNAI2 group (GNAI2, GNAI3, GNAI1, GNB1, GNB2, GNB3, GNB4, GNB5, GNG2, GNG3, GNG4, GNG5, GNG7, GNG8, GNG10, GNG12, GNG13, GNGT2, 114607805 [GNG11]); GNB1 group (GNB1, GNB2, GNB3, GNB4, GNB5, GNG2, GNG3, GNG4, GNG5, GNG7, GNG8, GNG10, GNG12, GNG13, GNGT2, 114606268 [GNAQ], 114607805 [GNG11]); GNA13 group (GNA13, GNB1, GNB2, GNB3, GNB4, GNB5, GNG2, GNG3, GNG4, GNG5, GNG7, GNG8, GNG10, GNG12, GNG13, GNGT2, 114607805 [GNG11])
APLNR/114586799 [APLNR] => PIK3C3/PIK3R4 (indirect effect)
GNAI2 group -> PIK3CG/PIK3R5/PIK3R6; PRKCE
GNAI2 group -| ADCY1 group (ADCY1, ADCY2, ADCY3, ADCY4, ADCY5, ADCY6, ADCY7, ADCY8, ADCY9, ADCY10)
PRKCE -> HRAS group (HRAS, KRAS, NRAS, RRAS, RRAS2, MRAS, 114608097 [KRAS]); SLC9A1; MYLK2 group (MYLK2, MYLK4, MYLK3, MYLK)
MYLK2 group -> MYL2/MYL3/MYL4 (phosphorylation)
HRAS group -> RAF1
RAF1 -> MAP2K1/MAP2K2 (phosphorylation)
MAP2K1/MAP2K2 -> MAPK3/MAPK1 (phosphorylation)
MAPK3/MAPK1 -> RPS6KB1/RPS6KB2 (phosphorylation)
MAPK3/MAPK1 -> SLC9A1
RPS6KB1/RPS6KB2 -> RPS6
ADCY1 group -> 3',5'-Cyclic AMP
3',5'-Cyclic AMP -> PRKACA/PRKACB
PRKACA/PRKACB -> LIPE (phosphorylation)
PIK3CG/PIK3R5/PIK3R6 ..> AKT3/AKT2/AKT1 (phosphorylation)
AKT3/AKT2/AKT1 -> NOS1/NOS2/NOS3; MAPK3/MAPK1; PDE3B (phosphorylation)
AKT3/AKT2/AKT1 -> MTOR (indirect effect)
NOS1/NOS2/NOS3 -> Nitric oxide
MTOR -> RPS6KB1/RPS6KB2 (phosphorylation)
MAPK3/MAPK1 -> RPS6KB1/RPS6KB2
MAPK3/MAPK1 => EGR1; JAG1/114603267 [JAG1]
JAG1/114603267 [JAG1] --- NOTCH3
EGR1 => SPP1
PDE3B -| 3',5'-Cyclic AMP
GNB1 group -> PRKAA2 group (PRKAA2, PRKAA1, PRKAB1, PRKAB2, PRKAG1, PRKAG3, PRKAG2); HRAS group; PLCB3 group (PLCB3, PLCB1, PLCB4, PLCB2)
PLCB3 group -> D-myo-Inositol 1,4,5-trisphosphate; Diacylglycerol
Diacylglycerol -> PRKCE
D-myo-Inositol 1,4,5-trisphosphate -> ITPR1/ITPR2/ITPR3; RYR1/RYR2/RYR3
RYR1/RYR2/RYR3 -> Calcium cation
Calcium cation -> CALML4 group (CALML4, CALM1, CALM2, CALML6, CALM3, 114587213 [CALM], 114605532 [CALM], 114605533 [CALM])
CALML4 group -> MYLK2 group; NOS1/NOS2/NOS3
PRKAA2 group => PLIN1
PRKAA2 group => PPARGC1A; KLF2 (indirect effect)
PRKAA2 group =| SPHK2/SPHK1 (indirect effect)
PPARGC1A => NRF1; TFAM
KLF2 => NOS1/NOS2/NOS3
SPHK2/SPHK1 -> Sphingosine 1-phosphate
PIK3C3/PIK3R4 --- BECN1
BECN1 -> MAP1LC3C group (MAP1LC3C, MAP1LC3A, MAP1LC3B, 114586927 [MAP1LC], 114592687 [MAP1LC], 114593314 [MAP1LC])
GNA13 group -> CAMK4/114588515 [CAMK4] (indirect effect)
CAMK4/114588515 [CAMK4] -| HDAC5/HDAC4 (phosphorylation)
HDAC5/HDAC4 =| MEF2A/MEF2C/MEF2D
MEF2A/MEF2C/MEF2D => KLF2
TGFBR1 -> SMAD2/SMAD3
SMAD2/SMAD3 --- SMAD4/114586471 [SMAD4]
SERPINE1 -| PLAT
PLAT -| Fibrin
the complex of SMAD4/114586471 [SMAD4] + SMAD2/SMAD3 => SPHK2/SPHK1; ACTA2; CCN2/114603633 [CTGF]
the complex of SMAD4/114586471 [SMAD4] + SMAD2/SMAD3 =| CDH1/CDH3
AGTR1 -> SERPINE1

## Genes
MYLK2 (114599828): myosin light chain kinase 2, skeletal/cardiac muscle isoform X1 [K00907; EC 2.7.11.18]
MYLK4 (114600967): myosin light chain kinase family member 4 [K00907; EC 2.7.11.18]
MYLK3 (114602252): myosin light chain kinase 3 isoform X1 [K00907; EC 2.7.11.18]
MYLK (114603926): LOW QUALITY PROTEIN: myosin light chain kinase, smooth muscle [K00907; EC 2.7.11.18]
PIK3C3 (114606411): phosphatidylinositol 3-kinase catalytic subunit type 3 isoform X1 [K00914; EC 2.7.1.137]
PLAT (114602841): tissue-type plasminogen activator isoform X1 [K01343; EC 3.4.21.68]
CALML4 (114583951): calmodulin-like protein 4 isoform X1 [K02183]
114587213: calmodulin [K02183]
CALM1 (114591081): calmodulin-1 isoform X1 [K02183]
CALM2 (114594763): calmodulin-2 [K02183]
CALML6 (114602546): calmodulin-like protein 6 isoform X1 [K02183]
CALM3 (114603269): calmodulin-3 [K02183]
114605532: calmodulin-A-like isoform X1 [K02183]
114605533: calmodulin-like [K02183]
HRAS (114599845): GTPase HRas isoform X1 [K02833]
RPS6 (114588032): small subunit ribosomal protein S6e [K02991]
SERPINE1 (114582468): plasminogen activator inhibitor 1 [K03982]
AGTR1 (114597861): type-1 angiotensin II receptor [K04166]
114586799: apelin receptor-like [K04174]
APLNR (114601534): apelin receptor [K04174]
PRKACA (114590804): cAMP-dependent protein kinase catalytic subunit alpha isoform X1 [K04345; EC 2.7.11.11]
PRKACB (114598815): cAMP-dependent protein kinase catalytic subunit beta isoform X1 [K04345; EC 2.7.11.11]
GNG12 (114598872): guanine nucleotide-binding protein G(I)/G(S)/G(O) subunit gamma-12 [K04347]
RAF1 (114591641): RAF proto-oncogene serine/threonine-protein kinase isoform X1 [K04366; EC 2.7.11.1]
MAP2K1 (114584876): dual specificity mitogen-activated protein kinase kinase 1 [K04368; EC 2.7.12.2]
MAP2K2 (114588247): dual specificity mitogen-activated protein kinase kinase 2 [K04369; EC 2.7.12.2]
MAPK3 (114582021): mitogen-activated protein kinase 3 [K04371; EC 2.7.11.24]
MAPK1 (114586322): mitogen-activated protein kinase 1 [K04371; EC 2.7.11.24]
MEF2C (114606760): myocyte-specific enhancer factor 2C isoform X1 [K04454]
AKT3 (114594443): RAC-gamma serine/threonine-protein kinase isoform X1 [K04456; EC 2.7.11.1]
AKT2 (114603190): RAC-beta serine/threonine-protein kinase [K04456; EC 2.7.11.1]
AKT1 (114605978): RAC-alpha serine/threonine-protein kinase [K04456; EC 2.7.11.1]
SMAD2 (114606122): mothers against decapentaplegic homolog 2 isoform X1 [K04500]
114586471: mothers against decapentaplegic homolog 4 [K04501]
SMAD4 (114606190): mothers against decapentaplegic homolog 4 isoform X1 [K04501]
CCND1 (114596879): G1/S-specific cyclin-D1 [K04503]
GNB1 (114602545): guanine nucleotide-binding protein G(I)/G(S)/G(T) subunit beta-1 [K04536]
GNB2 (114581940): guanine nucleotide-binding protein G(I)/G(S)/G(T) subunit beta-2 [K04537]
GNB4 (114598011): guanine nucleotide-binding protein subunit beta-4 [K04538]
GNB5 (114584401): guanine nucleotide-binding protein subunit beta-5 [K04539]
GNG3 (114586790): guanine nucleotide-binding protein G(I)/G(S)/G(O) subunit gamma-3 [K04540]
GNG4 (114594413): guanine nucleotide-binding protein G(I)/G(S)/G(O) subunit gamma-4 [K04541]
GNG5 (114598812): guanine nucleotide-binding protein G(I)/G(S)/G(O) subunit gamma-5 [K04542]
GNG7 (114588336): guanine nucleotide-binding protein G(I)/G(S)/G(O) subunit gamma-7 [K04543]
GNG8 (114603338): guanine nucleotide-binding protein G(I)/G(S)/G(O) subunit gamma-8 [K04544]
GNG10 (114587510): guanine nucleotide-binding protein G(I)/G(S)/G(O) subunit gamma-10 [K04545]
114607805: guanine nucleotide-binding protein G(I)/G(S)/G(O) subunit gamma-11 [K04546]
GNG13 (114583947): guanine nucleotide-binding protein G(I)/G(S)/G(O) subunit gamma-13 [K04547]
GNGT2 (114582275): guanine nucleotide-binding protein G(I)/G(S)/G(O) subunit gamma-T2 [K04549]
GNAI2 (114591516): guanine nucleotide-binding protein G(i) subunit alpha-2 [K04630]
GNAI3 (114599173): guanine nucleotide-binding protein G(k) subunit alpha isoform X1 [K04630]
GNAI1 (114605041): LOW QUALITY PROTEIN: guanine nucleotide-binding protein G(i) subunit alpha-1 [K04630]
114606268: guanine nucleotide-binding protein G(q) subunit alpha [K04634]
GNA13 (114588210): guanine nucleotide-binding protein subunit alpha-13 [K04639]
TGFBR1 (114608061): TGF-beta receptor type-1 [K04674; EC 2.7.11.30]
RPS6KB1 (114585225): ribosomal protein S6 kinase beta-1 [K04688; EC 2.7.11.1]
RPS6KB2 (114602120): ribosomal protein S6 kinase beta-2 isoform X1 [K04688; EC 2.7.11.1]
SPHK2 (114582783): sphingosine kinase 2 isoform X1 [K04718; EC 2.7.1.91]
SPHK1 (114590652): sphingosine kinase 1 [K04718; EC 2.7.1.91]
ITPR1 (114591812): inositol 1,4,5-trisphosphate receptor type 1 isoform X1 [K04958]
ITPR2 (114604922): inositol 1,4,5-trisphosphate receptor type 2 isoform X1 [K04959]
ITPR3 (114599227): LOW QUALITY PROTEIN: inositol 1,4,5-trisphosphate receptor type 3 [K04960]
RYR1 (114603221): ryanodine receptor 1 [K04961]
RYR2 (114594427): ryanodine receptor 2 [K04962]
RYR3 (114593601): ryanodine receptor 3 [K04963]
CDH1 (114602086): LOW QUALITY PROTEIN: cadherin-1 [K05689]
CDH3 (114602091): cadherin-3 [K05689]
SLC9A1 (114601510): solute carrier family 9 (sodium/hydrogen exchanger), member 1 [K05742]
114586754: sodium/calcium exchanger 1-like [K05849]
SLC8A1 (114594813): sodium/calcium exchanger 1 isoform X1 [K05849]
SLC8A3 (114594885): sodium/calcium exchanger 3 isoform X1 [K05849]
SLC8A2 (114603206): LOW QUALITY PROTEIN: sodium/calcium exchanger 2 [K05849]
PLCB3 (114586167): 1-phosphatidylinositol 4,5-bisphosphate phosphodiesterase beta-3 isoform X1 [K05858; EC 3.1.4.11]
PLCB1 (114593658): 1-phosphatidylinositol 4,5-bisphosphate phosphodiesterase beta-1 isoform X1 [K05858; EC 3.1.4.11]
PLCB4 (114593659): LOW QUALITY PROTEIN: 1-phosphatidylinositol 4,5-bisphosphate phosphodiesterase beta-4 [K05858; EC 3.1.4.11]
PLCB2 (114593800): LOW QUALITY PROTEIN: 1-phosphatidylinositol 4,5-bisphosphate phosphodiesterase beta-2 [K05858; EC 3.1.4.11]
114588515: calcium/calmodulin-dependent protein kinase type IV-like [K05869; EC 2.7.11.17]
CAMK4 (114606108): calcium/calmodulin-dependent protein kinase type IV isoform X1 [K05869; EC 2.7.11.17]
JAG1 (114593668): LOW QUALITY PROTEIN: protein jagged-1 [K06052]
114603267: protein jagged-1a-like [K06052]
SPP1 (114604399): secreted phosphoprotein 1 [K06250]
CCN2 (114594149): connective tissue growth factor [K06827]
114603633: connective tissue growth factor-like [K06827]
LIPE (114603349): hormone-sensitive lipase isoform X1 [K07188; EC 3.1.1.79]
PRKAA2 (114598943): 5'-AMP-activated protein kinase catalytic subunit alpha-2 isoform X1 [K07198; EC 2.7.11.31]
PRKAA1 (114606204): 5'-AMP-activated protein kinase catalytic subunit alpha-1 [K07198; EC 2.7.11.31]
PRKAB1 (114586440): 5'-AMP-activated protein kinase, regulatory beta subunit [K07199]
PRKAB2 (114598478): 5'-AMP-activated protein kinase, regulatory beta subunit [K07199]
PRKAG1 (114592954): 5'-AMP-activated protein kinase, regulatory gamma subunit [K07200]
PRKAG3 (114602910): 5'-AMP-activated protein kinase, regulatory gamma subunit [K07200]
PRKAG2 (114607815): 5'-AMP-activated protein kinase, regulatory gamma subunit [K07200]
PPARGC1A (114603886): alpha peroxisome proliferator-activated receptor gamma coactivator 1-alpha [K07202]
MTOR (114602439): serine/threonine-protein kinase mTOR isoform X1 [K07203; EC 2.7.11.1]
GNB3 (114587411): guanine nucleotide-binding protein G(I)/G(S)/G(T) subunit beta-3 [K07825]
GNG2 (114594718): guanine nucleotide-binding protein G(I)/G(S)/G(O) subunit gamma-2 [K07826]
KRAS (114605215): GTPase KRas isoform X1 [K07827]
114608097: GTPase HRas-like [K07827]
NRAS (114599398): GTPase NRas [K07828]
RRAS (114581680): ras-related protein R-Ras [K07830]
RRAS2 (114598511): ras-related protein R-Ras2 isoform X1 [K07830]
MRAS (114603604): ras-related protein M-Ras isoform X1 [K07831]
ADCY1 (114607043): adenylate cyclase type 1 isoform X1 [K08041; EC 4.6.1.1]
ADCY2 (114601220): adenylate cyclase type 2 isoform X1 [K08042; EC 4.6.1.1]
ADCY3 (114594931): adenylate cyclase type 3-like [K08043; EC 4.6.1.1]
ADCY4 (114581737): adenylate cyclase type 4 isoform X1 [K08044; EC 4.6.1.1]
ADCY5 (114603889): adenylate cyclase type 5 isoform X1 [K08045; EC 4.6.1.1]
ADCY6 (114592965): adenylate cyclase type 6 [K08046; EC 4.6.1.1]
ADCY7 (114602227): adenylate cyclase type 7 isoform X1 [K08047; EC 4.6.1.1]
ADCY8 (114600245): adenylate cyclase type 8 isoform X1 [K08048; EC 4.6.1.1]
ADCY9 (114584296): adenylate cyclase type 9 isoform X1 [K08049; EC 4.6.1.1]
PIK3R4 (114607146): phosphoinositide 3-kinase regulatory subunit 4 isoform X1 [K08333; EC 2.7.11.1]
BECN1 (114583691): LOW QUALITY PROTEIN: beclin-1 [K08334]
PLIN1 (114584844): perilipin-1 [K08768]
EGR1 (114591481): LOW QUALITY PROTEIN: early growth response protein 1 [K09203]
MEF2A (114583910): MADS-box transcription enhancer factor 2A [K09260]
MEF2D (114586155): LOW QUALITY PROTEIN: myocyte-specific enhancer factor 2D [K09262]
MYL2 (114602734): myosin regulatory light chain 2, ventricular/cardiac muscle isoform [K10351]
114586927: microtubule-associated proteins 1A/1B light chain 3C-like [K10435]
114592687: microtubule-associated proteins 1A/1B light chain 3C-like [K10435]
114593314: microtubule-associated proteins 1A/1B light chain 3C-like isoform X1 [K10435]
MAP1LC3C (114594437): microtubule-associated proteins 1A/1B light chain 3C [K10435]
MAP1LC3A (114599514): microtubule-associated proteins 1A/1B light chain 3A [K10435]
MAP1LC3B (114602109): microtubule-associated proteins 1A/1B light chain 3B [K10435]
ADCY10 (114598412): adenylate cyclase type 10 [K11265; EC 4.6.1.1]
HDAC5 (114582438): LOW QUALITY PROTEIN: histone deacetylase 5 [K11406; EC 3.5.1.98]
HDAC4 (114582905): histone deacetylase 4 isoform X1 [K11406; EC 3.5.1.98]
TFAM (114597264): transcription factor A, mitochondrial [K11830]
NRF1 (114604818): nuclear respiratory factor 1 [K11831]
ACTA2 (114597295): actin, aortic smooth muscle [K12313]
MYL3 (114607612): myosin light chain 3 [K12749]
MYL4 (114582326): myosin light chain 4 [K12750]
NOS1 (114587067): nitric oxide synthase, brain [K13240; EC 1.14.13.39]
NOS2 (114585803): LOW QUALITY PROTEIN: nitric oxide synthase, inducible [K13241; EC 1.14.13.39]
NOS3 (114607850): nitric oxide synthase, endothelial isoform X1 [K13242; EC 1.14.13.39]
PDE3B (114598535): LOW QUALITY PROTEIN: cGMP-inhibited 3',5'-cyclic phosphodiesterase B [K13296; EC 3.1.4.17]
KLF2 (114588455): krueppel-like factor 2 [K17845]
PRKCE (114594748): protein kinase C epsilon type [K18050; EC 2.7.11.13]
NOTCH3 (114590777): Notch 3 [K20995]
PIK3CG (114605819): phosphatidylinositol 4,5-bisphosphate 3-kinase catalytic subunit gamma isoform isoform X1 [K21289; EC 2.7.1.153]
PIK3R5 (114590746): phosphoinositide 3-kinase regulatory subunit 5 [K21290]
PIK3R6 (114590747): phosphoinositide 3-kinase regulatory subunit 6 isoform X1 [K21290]
SMAD3 (114584162): mothers against decapentaplegic homolog 3 [K23605]
APELA (114604776): apelin receptor early endogenous ligand [K25355]
